Pyrimidine salvage in Mongoliitalea daihaiensis X100-76

Genome GCF_021596945.1 (Bacteroidota); 8 of 11 orthologous groups present.

- Cdd, Cytidine deaminase (COG0295; EC 3.5.4.5): IPZ59_RS02915 (WP_236138388.1, 160 aa)
  (1) cytidine + H2O + H(+) = uridine + NH4(+). (2) 2'-deoxycytidine + H2O + H(+) = 2'-deoxyuridine + NH4(+)
- Upp, Uracil phosphoribosyltransferase (COG0035; EC 2.4.2.9): IPZ59_RS02850 (WP_236138375.1, 216 aa)
  UMP + diphosphate = 5-phospho-alpha-D-ribose 1-diphosphate + uracil
- PyrR, Uracil phosphoribosyltransferase (COG2065; EC 2.4.2.9): IPZ59_RS07345 (WP_236139223.1, 180 aa), IPZ59_RS08715 (WP_236139473.1, 167 aa)
  UMP + diphosphate = 5-phospho-alpha-D-ribose 1-diphosphate + uracil
- Udk, Uridine kinase (COG0572; EC 2.7.1.48): IPZ59_RS06405 (WP_236139051.1, 205 aa)
  (1) uridine + ATP = UMP + ADP + H(+). (2) cytidine + ATP = CMP + ADP + H(+)
- NrdB, Ribonucleotide reductase beta subunit (COG0208; EC 1.17.4.1): IPZ59_RS10140 (WP_236139733.1, 326 aa)
  a 2'-deoxyribonucleoside 5'-diphosphate + [thioredoxin]-disulfide + H2O = a ribonucleoside 5'-diphosphate + [thioredoxin]-dithiol
- NrdA, Ribonucleotide reductase alpha subunit (COG0209; EC 1.17.4.1): IPZ59_RS10145 (WP_236139734.1, 800 aa)
  a 2'-deoxyribonucleoside 5'-diphosphate + [thioredoxin]-disulfide + H2O = a ribonucleoside 5'-diphosphate + [thioredoxin]-dithiol
- Tdk, Thymidine kinase (COG1435; EC 2.7.1.21): IPZ59_RS05360 (WP_236138851.1, 194 aa)
  thymidine + ATP = dTMP + ADP + H(+)
- Udp, Uridine phosphorylase (COG2820; EC 2.4.2.3): IPZ59_RS03055 (WP_236138415.1, 288 aa)
  uridine + phosphate = alpha-D-ribose 1-phosphate + uracil
Not found in this genome: SsnA (COG0402), DeoA (COG0213), URH1 (COG1957)
